EMBL GEMs Mycobacterium fragae DSM 45731: Inorganic Ion Transport and Metabolism
Organism: Mycobacterium fragae DSM 45731
23 reactions and 16 genes.
The model file names no subsystems; reactions are grouped by the subsystem or pathway that their identifiers have in BiGG, VMH, KEGG or MetaCyc, so a group may be only a fragment of its pathway.

- Cadmium [periplasm] → Cadmium [cytosol]. Cadmium (+2) transport in via permease (no H+), no gene assigned.
- H+ [cytosol] + 2 Chloride [periplasm] → 2 Chloride [cytosol] + H+ [periplasm]. Chloride transport out via proton antiport (2:1) (periplasm), no gene assigned.
- 4 Cu+ + 4 H+ + O2 → 4 Cu2+ + 2 H2O in the periplasm. Cuprous Oxidase (Cu+1) (EC 1.16.3), encoded by WP_085198551.1.
- Cu2+ [periplasm] → Cu2+ [cytosol]. Copper transport in via permease (no H+), no gene assigned.
- ATP [cytosol] + H2O [cytosol] + Fe2+ [periplasm] → ADP [cytosol] + Fe2+ [cytosol] + H+ [cytosol] + Phosphate [cytosol]. Iron (II) transport via ABC system (periplasm), encoded by WP_085197003.1 or WP_085199552.1.
- Fe2+ [periplasm] + H+ [periplasm] → Fe2+ [cytosol] + H+ [cytosol]. Iron (II) transport in via proton symport (periplasm), encoded by WP_085194870.1.
- ATP [cytosol] + H2O [cytosol] + Fe-enterobactin [periplasm] → ADP [cytosol] + Fe-enterobactin [cytosol] + H+ [cytosol] + Phosphate [cytosol]. Fe-enterobactin transport via ABC system (periplasm) (EC 3.6.3.34), no gene assigned.
- FADH2 + 2 Fe-enterobactin → 2 Enterochelin + FAD + 2 Fe2+ + 2 H+ in the cytosol. Fe-enterobactin reduction (Fe(III)-unloading), no gene assigned.
- Enterochelin [periplasm] + H+ [periplasm] → H+ [cytosol] + Enterochelin [extracellular space]. Enterochelin transport (secretion periplasm), encoded by WP_085198577.1.
- 4 Fe2+ + 4 H+ + O2 → 4 Fe3+ + 2 H2O in the periplasm. Ferroxidase (EC 1.16.3.1), encoded by WP_085198551.1.
- ATP [cytosol] + H2O [cytosol] + Magnesium [periplasm] → ADP [cytosol] + H+ [cytosol] + Magnesium [cytosol] + Phosphate [cytosol]. Magnesium (Mg+2) ABC transporter (ubtake, periplasm) (EC 3.6.3.2), encoded by WP_085195574.1.
- ATP [cytosol] + H2O [cytosol] + Molybdate [periplasm] → ADP [cytosol] + H+ [cytosol] + Molybdate [cytosol] + Phosphate [cytosol]. Molybdate transport via ABC system (periplasm) (EC 3.6.3.29), encoded by WP_085195481.1 and WP_085195483.1.
- Sodium [cytosol] + H+ [periplasm] → H+ [cytosol] + Sodium [periplasm]. Sodium transport out via proton antiport (cytoplasm to periplasm), encoded by WP_085197269.1.
- Ammonium [periplasm] ⇌ Ammonium [cytosol]. Ammonia reversible transport (periplasm), spontaneous (no gene).
- O2 [periplasm] ⇌ O2 [cytosol]. O2 transport via diffusion (periplasm), spontaneous (no gene).
- ATP [cytosol] + H2O [cytosol] + Phosphate [periplasm] → ADP [cytosol] + H+ [cytosol] + 2 Phosphate [cytosol]. Phosphate transport via ABC system (uptake, periplasm) (EC 3.6.3.27), encoded by WP_085198668.1 and WP_085198909.1 and WP_085198971.1 and WP_085199043.1.
- ATP [cytosol] + H2O [cytosol] + Salmochelin-S4-Fe-III [periplasm] → ADP [cytosol] + H+ [cytosol] + Phosphate [cytosol] + Salmochelin-S4-Fe-III [cytosol]. Salmochelin S4 Fe III transport via ABC system periplasm, no gene assigned.
- FADH2 + 2 Salmochelin-S4-Fe-III → FAD + 2 Fe2+ + 2 H+ + 2 Salmochelin-S4 in the cytosol. Salmochelin S4 Fe III reduction Fe III unloading, no gene assigned.
- H+ [periplasm] + Salmochelin-S4 [periplasm] → H+ [cytosol] + Salmochelin-S4 [extracellular space]. Salmochelin S4 transport secretion periplasm, no gene assigned.
- H+ [periplasm] + Sulfate [periplasm] → H+ [cytosol] + Sulfate [cytosol]. Sulfate transport in via proton symport (periplasm to cytoplasm), no gene assigned.
- Zinc [periplasm] → Zinc [cytosol]. Zinc transport in via permease (no H+), no gene assigned.
- H+ [periplasm] + Potassium [periplasm] → H+ [cytosol] + Potassium [cytosol]. Potassium transport in via proton symport (periplasm), encoded by WP_085195066.1 or WP_085196592.1.
- Potassium [cytosol] + H+ [periplasm] → H+ [cytosol] + Potassium [periplasm]. Potassium transport out via proton antiport (periplasm), encoded by WP_085195924.1 or WP_085197269.1.